DTX3L: predicted functional interactions
Reactome functional interaction network. Organism: Homo sapiens.

- DTX3L has a predicted functional interaction (classifier score) with PARP14 (0.94), PARP9 (0.96), PTPN23 (0.89).